GMP biosynthesis in Lactobacillus selangorensis

Class: Purine metabolism. Proteins placed by automatic annotation (unreviewed entries).

Sub-pathway: GMP from XMP (L-Gln route)
Step 1 of 1: GMP synthase (glutamine-hydrolyzing) (EC 6.3.5.2). Genes: guaA (IV40_GL001555, A0A0R2FTW9)
  XMP + L-glutamine + ATP + H2O = GMP + L-glutamate + AMP + diphosphate + 2 H(+) [RHEA:11680]
